Pathway: ABC transporters - Parafrankia sp. EAN1pec
KEGG pathway fre02010
Organism: Parafrankia sp. EAN1pec (Prokaryotes > Bacteria > Actinomycetota > Parafrankia)
The steps and any description are KEGG's general ones. This genome's genes are matched to them by orthology.
Class: Environmental Information Processing > Membrane transport

Interactions and regulation (reference wiring, genes placed by orthology)
- Orthophosphate is linked to the complex of Franean1_0355 [pstB] + Franean1_0354 [pstA] + Franean1_0353 [pstC] + Franean1_0352 [pstS]/Franean1_6248 [pstS] (relation type not given).
- Alkanesulfonate is linked to the complex of Franean1_0723 [ssuB] group (Franean1_0723 [ssuB], Franean1_1173 [ssuB], Franean1_3873 [ssuB], Franean1_4523 [ssuB]) + Franean1_0722 [ssuC] group (Franean1_0722 [ssuC], Franean1_1174 [ssuC], Franean1_3872 [ssuC], Franean1_4522 [ssuC]) + Franean1_0721 [ssuA] group (Franean1_0721 [ssuA], Franean1_1172 [ssuA], Franean1_3871 [ssuA], Franean1_4524 [ssuA]) (relation type not given).
- Spermidine/Putrescine is linked to the complex of Franean1_0023 [potA]/Franean1_5670 [potA] + Franean1_0021 [potC] + Franean1_0022 [potD] (relation type not given).
- Fe3+ is linked to the complex of Franean1_4452 [afuC]/Franean1_5338 [afuC] + Franean1_4451 [afuB]/Franean1_5339 [afuB] + Franean1_4453 [afuA]/Franean1_5340 [afuA] (relation type not given).
- Molybdate is linked to the complex of Franean1_2272 [modC] + Franean1_2273 [modB] + Franean1_2274 [modA] (relation type not given).
- L-Glutamate is linked to the complex of Franean1_1225 [gluA] + Franean1_1222 [gluD] + Franean1_1223 [gluC] + Franean1_1224 [gluB] (relation type not given).
- Maltose/Maltodextrin is linked to Franean1_4614 [msmX] group (Franean1_4614 [msmX], Franean1_5458 [msmX], Franean1_6152 [msmX], Franean1_7041 [msmX]) (relation type not given).
- Betaine/Choline/L-Proline is linked to the complex of Franean1_0157 [opuBD] + Franean1_0156 [opuC] (relation type not given).
- Galactose oligosaccharide/Cyclomaltodextrin/Maltodextrin is linked to Franean1_4614 [msmX] group (relation type not given).
- L-Valine/L-Leucine/L-Isoleucine is linked to the complex of Franean1_2953 [livF] group (Franean1_2953 [livF], Franean1_3396 [livF], Franean1_3869 [livF], Franean1_4484 [livF], Franean1_4565 [livF], Franean1_5561 [livF]) + Franean1_2040 [livG] group (Franean1_2040 [livG], Franean1_3223 [livG], Franean1_3868 [livG], Franean1_4040 [livG], Franean1_4485 [livG], Franean1_4736 [livG], Franean1_5665 [livG]) + Franean1_2039 [livM] + Franean1_2038 [livH]/Franean1_3583 [livH] + Franean1_0462 [livK] group (Franean1_0462 [livK], Franean1_0519 [livK], Franean1_0555 [livK], Franean1_0606 [livK], Franean1_1285 [livK], Franean1_1952 [livK], Franean1_2036 [livK], Franean1_2037 [livK], Franean1_2046 [livK], Franean1_2279 [livK], Franean1_2697 [livK], Franean1_2700 [livK], Franean1_2907 [livK], Franean1_2954 [livK], Franean1_2955 [livK], Franean1_3169 [livK], Franean1_3225 [livK], Franean1_3230 [livK], Franean1_3245 [livK], Franean1_3394 [livK], Franean1_3597 [livK], Franean1_4474 [livK], Franean1_4487 [livK], Franean1_4563 [livK], Franean1_5560 [livK], Franean1_5667 [livK], Franean1_5994 [livK], Franean1_6234 [livK], Franean1_6474 [livK], Franean1_6824 [livK]) (relation type not given).
- Melibiose/Raffinose/Isomaltotriose is linked to the complex of Franean1_4614 [msmX] group + Franean1_7038 [msmF] (relation type not given).
- Mannitol/D-Sorbitol is linked to Franean1_4614 [msmX] group (relation type not given).
- Sucrose/Maltose/alpha,alpha-Trehalose is linked to Franean1_4614 [msmX] group (relation type not given).
- alpha,alpha-Trehalose/Maltose is linked to the complex of Franean1_4615 [thuG] + Franean1_4616 [thuF] + Franean1_4617 [thuE] (relation type not given).
- Cellobiose is linked to the complex of Franean1_4614 [msmX] group + Franean1_5461 [cebG] + Franean1_5460 [cebF] + Franean1_5459 [cebE] (relation type not given).
- alpha-1,5-L-Arabinobiose/alpha-1,5-L-Arabinotriose/alpha-1,5-L-Arabinotetraose is linked to Franean1_4614 [msmX] group (relation type not given).
- Chitobiose is linked to Franean1_4614 [msmX] group (relation type not given).
- Coelichelin/Fe-enterobactin is linked to the complex of Franean1_3045 [fagD]/Franean1_5939 [fagD] + Franean1_5947 [fepD] + Franean1_3047 [fepC]/Franean1_5948 [fepC] + Franean1_3046 [fepG]/Franean1_5946 [fepG] (relation type not given).
- D-Glucose/D-Mannose is linked to Franean1_4614 [msmX] group (relation type not given).
- D-Xylose is linked to the complex of Franean1_5186 [xylG] + Franean1_5185 [xylH] + Franean1_5187 [xylF] (relation type not given).
- Cobalt ion is linked to the complex of Franean1_2136 [cbiQ] + Franean1_2134 [cbiM] + Franean1_2137 [cbiO] + Franean1_2135 [cbiN] (relation type not given).
- Nickel is linked to the complex of Franean1_2136 [cbiQ] + Franean1_2134 [cbiM] + Franean1_2137 [cbiO] (relation type not given).
- D-Fructose is linked to the complex of Franean1_7024 [frcA] + Franean1_7025 [frcC] + Franean1_7026 [frcB]/Franean1_7032 [frcB] (relation type not given).
- sn-Glycerol 3-phosphate is linked to the complex of Franean1_1898 [ugpC]/Franean1_3943 [ugpC] + Franean1_1897 [ugpE]/Franean1_3946 [ugpE] + Franean1_1896 [ugpA]/Franean1_3945 [ugpA] + Franean1_1895 [ugpB]/Franean1_3944 [ugpB] (relation type not given).

Genes
- Franean1_0721: putative alkanesulfonate transport protein (ABC superfamily) [K15553]
- Franean1_1172: aliphatic sulfonates family ABC transporter, periplsmic ligand-binding protein [K15553]
- Franean1_3871: putative sulfonate binding protein precursor [K15553]
- Franean1_4524: ABC-type nitrate/sulfonate/bicarbonate transport systems periplasmic components-like protein [K15553]
- Franean1_0722: binding-protein-dependent transport systems inner membrane component [K15554]
- Franean1_1174: binding-protein-dependent transport systems inner membrane component [K15554]
- Franean1_3872: binding-protein-dependent transport systems inner membrane component [K15554]
- Franean1_4522: binding-protein-dependent transport systems inner membrane component [K15554]
- Franean1_0723: ABC transporter related [K15555; EC 7.6.2.14]
- Franean1_1173: ABC transporter related [K15555; EC 7.6.2.14]
- Franean1_3873: ABC transporter related [K15555; EC 7.6.2.14]
- Franean1_4523: ABC transporter related [K15555; EC 7.6.2.14]
- Franean1_2274: molybdenum ABC transporter, periplasmic molybdate-binding protein [K02020]
- Franean1_2273: molybdate ABC transporter, inner membrane subunit [K02018]
- Franean1_2272: ABC transporter related [K02017; EC 7.3.2.5]
- Franean1_4453: extracellular solute-binding protein family 1 [K02012]
- Franean1_5340: extracellular solute-binding protein family 1 [K02012]
- Franean1_4451: binding-protein-dependent transport systems inner membrane component [K02011]
- Franean1_5339: binding-protein-dependent transport systems inner membrane component [K02011]
- Franean1_4452: ABC transporter related [K02010; EC 7.2.2.7]
- Franean1_5338: ABC transporter related [K02010; EC 7.2.2.7]
- Franean1_0022: extracellular solute-binding protein family 1 [K11069]
- Franean1_0021: binding-protein-dependent transport systems inner membrane component [K11070]
- Franean1_0023: spermidine/putrescine ABC transporter ATPase subunit [K11072; EC 7.6.2.11]
- Franean1_5670: ABC transporter related [K11072; EC 7.6.2.11]
- Franean1_0156: Substrate-binding region of ABC-type glycine betaine transport system [K05845]
- Franean1_0157: ABC-type proline/glycine betaine transport systems permease component-like protein [K05846]
- Franean1_4614: ABC transporter related [K10112; EC 7.5.2.-]
- Franean1_5458: ABC transporter related [K10112; EC 7.5.2.-]
- Franean1_6152: ABC transporter related [K10112; EC 7.5.2.-]
- Franean1_7041: ABC transporter related [K10112; EC 7.5.2.-]
- Franean1_7038: binding-protein-dependent transport systems inner membrane component [K10118]
- Franean1_4617: extracellular solute-binding protein family 1 [K10236]
- Franean1_4616: binding-protein-dependent transport systems inner membrane component [K10237]
- Franean1_4615: binding-protein-dependent transport systems inner membrane component [K10238]
- Franean1_5459: extracellular solute-binding protein family 1 [K10240]
- Franean1_5460: binding-protein-dependent transport systems inner membrane component [K10241]
- Franean1_5461: binding-protein-dependent transport systems inner membrane component [K10242]
- Franean1_5187: solute-binding protein [K10543]
- Franean1_5185: inner-membrane translocator [K10544]
- Franean1_5186: ABC transporter related [K10545; EC 7.5.2.10]
- Franean1_7026: periplasmic binding protein/LacI transcriptional regulator [K10552]
- Franean1_7032: periplasmic binding protein/LacI transcriptional regulator [K10552]
- Franean1_7025: Monosaccharide-transporting ATPase [K10553]
- Franean1_7024: ABC transporter related [K10554]
- Franean1_1895: extracellular solute-binding protein family 1 [K05813]
- Franean1_3944: extracellular solute-binding protein family 1 [K05813]
- Franean1_1896: binding-protein-dependent transport systems inner membrane component [K05814]
- Franean1_3945: binding-protein-dependent transport systems inner membrane component [K05814]
- Franean1_1897: binding-protein-dependent transport systems inner membrane component [K05815]
- Franean1_3946: binding-protein-dependent transport systems inner membrane component [K05815]
- Franean1_1898: ABC transporter related [K05816; EC 7.6.2.10]
- Franean1_3943: ABC transporter related [K05816; EC 7.6.2.10]
- Franean1_0352: phosphate ABC transporter, periplasmic phosphate-binding protein [K02040]
- Franean1_6248: putative phosphate binding ABC transporter [K02040]
- Franean1_0353: phosphate ABC transporter, inner membrane subunit PstC [K02037]
- Franean1_0354: phosphate ABC transporter, inner membrane subunit PstA [K02038]
- Franean1_0355: phosphate ABC transporter, ATPase subunit [K02036; EC 7.3.2.1]
- Franean1_1224: extracellular solute-binding protein family 3 [K10005]
- Franean1_1223: polar amino acid ABC transporter, inner membrane subunit [K10006]
- Franean1_1222: polar amino acid ABC transporter, inner membrane subunit [K10007]
- Franean1_1225: ABC transporter related [K10008; EC 7.4.2.1]
- Franean1_0462: conserved hypothetical protein [K01999]
- Franean1_0519: conserved hypothetical protein [K01999]
- Franean1_0555: conserved hypothetical protein [K01999]
- Franean1_0606: putative Leu/Ile/Val-binding lipoprotein transmembrane [K01999]
- Franean1_1285: conserved hypothetical protein [K01999]
- Franean1_1952: conserved hypothetical protein [K01999]
- Franean1_2036: Extracellular ligand-binding receptor [K01999]
- Franean1_2037: Extracellular ligand-binding receptor [K01999]
- Franean1_2046: conserved hypothetical protein [K01999]
- Franean1_2279: Extracellular ligand-binding receptor [K01999]
- Franean1_2697: putative branched-chain amino acid ABC transporter, amino acid-binding protein [K01999]
- Franean1_2700: conserved hypothetical protein [K01999]
- Franean1_2907: putative branched-chain amino acid transport system [K01999]
- Franean1_2954: conserved hypothetical protein [K01999]
- Franean1_2955: putative Leu/Ile/Val-binding lipoprotein transmembrane [K01999]
- Franean1_3169: putative Leu/Ile/Val-binding lipoprotein transmembrane [K01999]
- Franean1_3225: ABC-type branched-chain amino acid transport systems periplasmic component-like protein [K01999]
- Franean1_3230: putative Leu/Ile/Val-binding lipoprotein transmembrane [K01999]
- Franean1_3245: putative branched-chain amino acid ABC transport system, solute-binding protein [K01999]
- Franean1_3394: conserved hypothetical protein [K01999]
- Franean1_3597: Extracellular ligand-binding receptor [K01999]
- Franean1_4474: conserved hypothetical protein [K01999]
- Franean1_4487: putative high-affinity branched chain amino acid ABC transporter, amino acid-binding protein [K01999]
- Franean1_4563: putative lipoprotein [K01999]
- Franean1_5560: ABC-type branched-chain amino acid transport systems periplasmic component-like protein [K01999]
- Franean1_5667: putative Leu/Ile/Val/Thr-binding protein precursor; putative signal peptide [K01999]
- Franean1_5994: ABC-type branched-chain amino acid transport systems periplasmic component-like protein [K01999]
- Franean1_6234: putative Leu/Ile/Val-binding lipoprotein transmembrane [K01999]
- Franean1_6474: Extracellular ligand-binding receptor [K01999]
- Franean1_6824: conserved hypothetical protein [K01999]
- Franean1_2038: inner-membrane translocator [K01997]
- Franean1_3583: inner-membrane translocator [K01997]
- Franean1_2039: inner-membrane translocator [K01998]
- Franean1_2040: ABC transporter related [K01995]
- Franean1_3223: ABC transporter related [K01995]
- Franean1_3868: ABC transporter related [K01995]
- Franean1_4040: ABC transporter related [K01995]
- Franean1_4485: ABC transporter related [K01995]
- Franean1_4736: ABC transporter related [K01995]
- Franean1_5665: ABC transporter related [K01995]
- Franean1_2953: ABC transporter related [K01996]
- Franean1_3396: ABC transporter related [K01996]
- Franean1_3869: ABC transporter related [K01996]
- Franean1_4484: ABC transporter related [K01996]
- Franean1_4565: ABC transporter related [K01996]
- Franean1_5561: ABC transporter related [K01996]
- Franean1_3045: periplasmic binding protein [K25286]
- Franean1_5939: periplasmic binding protein [K25286]
- Franean1_5947: transport system permease protein [K23186]
- Franean1_3046: transport system permease protein [K23187]
- Franean1_5946: transport system permease protein [K23187]
- Franean1_3047: ABC transporter related [K23188; EC 7.2.2.17, 7.2.2.-]
- Franean1_5948: ABC transporter related [K23188; EC 7.2.2.17, 7.2.2.-]
- Franean1_2135: hypothetical protein [K02009]
- Franean1_2134: cobalamin (vitamin B12) biosynthesis CbiM protein [K02007]
- Franean1_2136: cobalt ABC transporter, inner membrane subunit CbiQ [K02008]
- Franean1_2137: cobalt ABC transporter, ATPase subunit [K02006]
- Franean1_5791: protein of unknown function DUF214 [K09811]
- Franean1_5792: cell division ATP-binding protein FtsE [K09812]
- Franean1_3553: ABC transporter related [K14698; EC 7.-.-.-]
- Franean1_3554: ABC transporter related [K14699; EC 7.-.-.-]
- Franean1_6413: ABC transporter related [K18887]
- Franean1_6412: ABC transporter related [K18888]
- Franean1_4067: ABC transporter related [K18230]
